A KEGG organism pathway
Organism: Geitlerinema sp. PCC 7407 (Prokaryotes > Bacteria > Cyanobacteriota > Geitlerinema)
Projected from a reference pathway through KEGG orthologs, so not all of it need apply to this organism.

## Reaction sequence 1
(1) L-Aspartate => 4-Phospho-L-aspartate. ATP + L-Aspartate <=> ADP + 4-Phospho-L-aspartate (R00480, EC 2.7.2.4). Catalysed by aspartate kinase: GEI7407_0105.
(2) 4-Phospho-L-aspartate => L-Aspartate 4-semialdehyde. L-Aspartate 4-semialdehyde + Orthophosphate + NADP+ <=> 4-Phospho-L-aspartate + NADPH + H+ (R02291, EC 1.2.1.11). Catalysed by aspartate-semialdehyde dehydrogenase: GEI7407_0293.
(3) L-Aspartate 4-semialdehyde <=> L-Homoserine. L-Homoserine + NAD+ <=> L-Aspartate 4-semialdehyde + NADH + H+ (R01773, EC 1.1.1.3). Catalysed by homoserine dehydrogenase: GEI7407_1383. Alternatively: L-Homoserine + NADP+ <=> L-Aspartate 4-semialdehyde + NADPH + H+ (R01775, EC 1.1.1.3). Catalysed by homoserine dehydrogenase: GEI7407_1383.
(4) L-Homoserine => O-Phospho-L-homoserine. ATP + L-Homoserine <=> ADP + O-Phospho-L-homoserine (R01771, EC 2.7.1.39). Catalysed by homoserine kinase: GEI7407_2622.
(5) O-Phospho-L-homoserine => L-Threonine. O-Phospho-L-homoserine + H2O <=> L-Threonine + Orthophosphate (R01466, EC 4.2.3.1). Catalysed by threonine synthase: GEI7407_3536, GEI7407_2878.

## Reaction sequence 2
(1) Glycine + Lipoylprotein <=> [Protein]-S8-aminomethyldihydrolipoyllysine + CO2 (R03425, EC 1.4.4.2). Catalysed by glycine cleavage system P protein (glycine dehydrogenase): GEI7407_1075.
(2) [Protein]-S8-aminomethyldihydrolipoyllysine + Tetrahydrofolate <=> Dihydrolipoylprotein + 5,10-Methylenetetrahydrofolate + Ammonia (R04125, EC 2.1.2.10). Catalysed by glycine cleavage system T protein (aminomethyltransferase): GEI7407_0777.
(3) Dihydrolipoylprotein => Lipoylprotein. Dihydrolipoylprotein + NAD+ <=> Lipoylprotein + NADH + H+ (R03815, EC 1.8.1.4). Catalysed by dihydrolipoyl dehydrogenase: GEI7407_1189.
(4) From the substrate of step 2: Glycine + Tetrahydrofolate => Ammonia + 5,10-Methylenetetrahydrofolate. Glycine + Tetrahydrofolate + NAD+ <=> 5,10-Methylenetetrahydrofolate + Ammonia + CO2 + NADH + H+ (R01221, EC 1.4.1.27). Catalysed by glycine cleavage system P protein (glycine dehydrogenase): GEI7407_1075; dihydrolipoyl dehydrogenase: GEI7407_1189; glycine cleavage system T protein (aminomethyltransferase): GEI7407_0777; glycine cleavage system H protein: GEI7407_1074.

## Further reactions
* L-Aspartate 4-semialdehyde => L-2,4-Diaminobutanoate. L-Glutamate + L-Aspartate 4-semialdehyde <=> 2-Oxoglutarate + L-2,4-Diaminobutanoate (R06977, EC 2.6.1.76). Catalysed by diaminobutyrate-2-oxoglutarate transaminase: GEI7407_1797.
* Glycine <=> L-Serine. 5,10-Methylenetetrahydrofolate + Glycine + H2O <=> Tetrahydrofolate + L-Serine (R00945, EC 2.1.2.1). Catalysed by glycine hydroxymethyltransferase: GEI7407_0006.
* L-Serine => Pyruvate. L-Serine <=> Pyruvate + Ammonia (R00220, EC 4.3.1.19). Catalysed by threonine dehydratase: GEI7407_3191.
* 3-Phospho-D-glycerate <=> 3-Phosphonooxypyruvate. 3-Phospho-D-glycerate + NAD+ <=> 3-Phosphonooxypyruvate + NADH + H+ (R01513, EC 1.1.1.95). Catalysed by D-3-phosphoglycerate dehydrogenase / 2-oxoglutarate reductase: GEI7407_0632.
* L-2,4-Diaminobutanoate => 1,3-Diaminopropane. L-2,4-Diaminobutanoate <=> 1,3-Diaminopropane + CO2 (R07650, EC 4.1.1.86). Catalysed by L-2,4-diaminobutyrate decarboxylase: GEI7407_1798.
* Glycine <=> L-2-Amino-3-oxobutanoic acid. Acetyl-CoA + Glycine <=> CoA + L-2-Amino-3-oxobutanoic acid (R00371, EC 2.3.1.29). Catalysed by glycine C-acetyltransferase: GEI7407_3076.
* Aminoacetone => Methylglyoxal. Aminoacetone + H2O + Oxygen <=> Methylglyoxal + Ammonia + Hydrogen peroxide (R02529, EC 1.4.3.4). Catalysed by monoamine oxidase: GEI7407_3200.
* L-Allothreonine => L-2-Amino-3-oxobutanoic acid. L-Allothreonine + NADP+ <=> L-2-Amino-3-oxobutanoic acid + NADPH + H+ (R10851, EC 1.1.1.381). Catalysed by 3-hydroxy acid dehydrogenase / malonic semialdehyde reductase: GEI7407_2591.
* L-Threonine => 2-Oxobutanoate. L-Threonine <=> 2-Oxobutanoate + Ammonia (R00996, EC 4.3.1.19). Catalysed by threonine dehydratase: GEI7407_3191.
* L-Serine => L-Tryptophan. L-Serine + Indoleglycerol phosphate <=> L-Tryptophan + D-Glyceraldehyde 3-phosphate + H2O (R02722, EC 4.2.1.20). Catalysed by tryptophan synthase alpha chain: GEI7407_0597; tryptophan synthase beta chain: GEI7407_0991.
* D-Glycerate => 3-Phospho-D-glycerate. ATP + D-Glycerate <=> ADP + 3-Phospho-D-glycerate (R01514, EC 2.7.1.31). Catalysed by D-glycerate 3-kinase: GEI7407_0403.
* 2-Phospho-D-glycerate <=> 3-Phospho-D-glycerate (R01518, EC 5.4.2.11, 5.4.2.12). Catalysed by 2,3-bisphosphoglycerate-dependent phosphoglycerate mutase: GEI7407_2459; 2,3-bisphosphoglycerate-independent phosphoglycerate mutase: GEI7407_0571.

## Compounds on the reference map, across all species
CO2; Ammonia; Pyruvate; Glycine; Glyoxylate; L-Aspartate; L-Serine; L-Tryptophan; L-Cysteine; Tetrahydrofolate; 2-Oxobutanoate; Choline; 5,10-Methylenetetrahydrofolate; Hydroxypyruvate; L-Threonine; 3-Phospho-D-glycerate; Sarcosine; D-Glycerate; L-Homoserine; Creatine; 5-Aminolevulinate; L-Aspartate 4-semialdehyde; Methylglyoxal; Betaine aldehyde; Guanidinoacetate; 2-Phospho-D-glycerate; Betaine; D-Serine; 1,3-Diaminopropane; O-Phospho-L-serine; N,N-Dimethylglycine; O-Phospho-L-homoserine; [Protein]-S8-aminomethyldihydrolipoyllysine; Aminoacetone; Lipoylprotein; L-Cystathionine; Phosphatidylserine; Dihydrolipoylprotein; 4-Phospho-L-aspartate; (R)-1-Aminopropan-2-ol; 3-Phosphonooxypyruvate; L-2,4-Diaminobutanoate; L-2-Amino-3-oxobutanoic acid; L-Allothreonine; Ectoine; N(gamma)-Acetyldiaminobutyrate; 5-Hydroxyectoine; N(alpha)-Acetyl-L-2,4-diaminobutyrate

Name of this pathway: Glycine, serine and threonine metabolism - Geitlerinema sp. PCC 7407
KEGG pathway gei00260
Class: Metabolism > Amino acid metabolism

Serine is derived from 3-phospho-D-glycerate, an intermediate of glycolysis, and glycine is derived from serine. Threonine is an essential amino acid, which animals cannot synthesize. In bacteria and plants, threonine is derived from aspartate.

## Modules complete in this genome
* Threonine biosynthesis, aspartate => homoserine => threonine (M00018)
* Glycine cleavage system (M00621)

## Related pathways
* Glycolysis / Gluconeogenesis; Citrate cycle (TCA cycle); Purine metabolism; Alanine, aspartate and glutamate metabolism; Cysteine and methionine metabolism; Valine, leucine and isoleucine biosynthesis; Lysine biosynthesis; Arginine and proline metabolism; Cyanoamino acid metabolism; D-Amino acid metabolism; Glycerophospholipid metabolism; Sphingolipid metabolism; Pyruvate metabolism; Glyoxylate and dicarboxylate metabolism; Propanoate metabolism; Methane metabolism; Porphyrin metabolism; Sulfur metabolism
